Pathway: Thiamine metabolism - Pseudomonas benzenivorans
KEGG pathway pbez00730
Organism: Pseudomonas benzenivorans (Prokaryotes > Bacteria > other Gammaproteobacteria > Pseudomonas)
Derived from the reference map by orthology, which does not show that the pathway is active here.
Only part of this genome's gene assignments is listed here.
Class: Metabolism > Metabolism of cofactors and vitamins

Thiamine biosynthesis, prokaryotes, AIR (+ DXP/glycine) => TMP/TPP (module M00895, partly present)
Step 1: Sulfur-carrier protein => Adenylyl-[sulfur-carrier protein]. Reaction R07459.
Step 2: Adenylyl-[sulfur-carrier protein] => Thiocarboxy-[sulfur-carrier protein]. [Enzyme]-S-sulfanylcysteine + Adenylyl-[sulfur-carrier protein] + Reduced acceptor <=> AMP + Thiocarboxy-[sulfur-carrier protein] + [Enzyme]-cysteine + Acceptor (R07461, EC 2.8.1.4). Catalysed by tRNA uracil 4-sulfurtransferase: thiI (SBP02_01835).
Step 3: New starting compound: Glycine => Iminoglycine. Glycine + Oxygen <=> Iminoglycine + Hydrogen peroxide (R07463, EC 1.4.3.19). Catalysed by glycine oxidase: thiO (SBP02_16770).
Step 4: 1-Deoxy-D-xylulose 5-phosphate + Iminoglycine + Thiocarboxy-[sulfur-carrier protein] => 2-[(2R,5Z)-2-Carboxy-4-methylthiazol-5(2H)-ylidene]ethyl phosphate. Reaction R10247.
Step 5: 2-[(2R,5Z)-2-Carboxy-4-methylthiazol-5(2H)-ylidene]ethyl phosphate => 2-(2-Carboxy-4-methylthiazol-5-yl)ethyl phosphate. Reaction R09977.
Step 6: New starting compound: Aminoimidazole ribotide => 4-Amino-2-methyl-5-(phosphooxymethyl)pyrimidine. Aminoimidazole ribotide + S-Adenosyl-L-methionine <=> 4-Amino-2-methyl-5-(phosphooxymethyl)pyrimidine + 5'-Deoxyadenosine + L-Methionine + Formate + CO (R03472, EC 4.1.99.17). Catalysed by phosphomethylpyrimidine synthase: thiC (SBP02_02465), thiC (SBP02_04445).
Step 7: 4-Amino-2-methyl-5-(phosphooxymethyl)pyrimidine => 4-Amino-5-hydroxymethyl-2-methylpyrimidine diphosphate. Reaction R04509.
Step 8: 4-Amino-5-hydroxymethyl-2-methylpyrimidine diphosphate + 2-(2-Carboxy-4-methylthiazol-5-yl)ethyl phosphate => Thiamin monophosphate. 4-Amino-5-hydroxymethyl-2-methylpyrimidine diphosphate + 2-(2-Carboxy-4-methylthiazol-5-yl)ethyl phosphate <=> Thiamin monophosphate + Diphosphate + CO2 (R10712, EC 2.5.1.3). Catalysed by thiamine-phosphate pyrophosphorylase: thiE (SBP02_17380).
Step 9: Thiamin monophosphate => Thiamin diphosphate. ATP + Thiamin monophosphate <=> ADP + Thiamin diphosphate (R00617, EC 2.7.4.16). Catalysed by thiamine-monophosphate kinase: thiL (SBP02_17675).

Further reactions
* Thiamin monophosphate => Thiamine. Thiamin monophosphate + H2O <=> Thiamine + Orthophosphate (R02135, EC 3.1.3.100). Catalysed by ribosome biogenesis GTPase / thiamine phosphate phosphatase: rsgA (SBP02_02560).
* 4-Amino-5-hydroxymethyl-2-methylpyrimidine diphosphate + 4-Methyl-5-(2-phosphooxyethyl)thiazole => Thiamin monophosphate. 4-Amino-5-hydroxymethyl-2-methylpyrimidine diphosphate + 4-Methyl-5-(2-phosphooxyethyl)thiazole <=> Diphosphate + Thiamin monophosphate (R03223, EC 2.5.1.3). Catalysed by thiamine-phosphate pyrophosphorylase: thiE.
* Thiamin diphosphate => Thiamin monophosphate. Thiamin diphosphate + H2O <=> Thiamin monophosphate + Orthophosphate (R00615, EC 3.6.1.-). Catalysed by ribosome biogenesis GTPase / thiamine phosphate phosphatase: rsgA.
* Thiamin diphosphate => Thiamin triphosphate. Thiamin diphosphate + ADP <=> Thiamin triphosphate + AMP (R11319, EC 2.7.4.3). Catalysed by adenylate kinase: adk (SBP02_15210).
* D-Glyceraldehyde 3-phosphate + Pyruvate => 1-Deoxy-D-xylulose 5-phosphate. Pyruvate + D-Glyceraldehyde 3-phosphate <=> 1-Deoxy-D-xylulose 5-phosphate + CO2 (R05636, EC 2.2.1.7). Catalysed by 1-deoxy-D-xylulose-5-phosphate synthase: dxs (SBP02_17635).
